# Pseudosulfitobacter pseudonitzschiae SM26-46

Carbohydrate-active enzymes of this genome, by CAZy family (locus or protein name [GenBank protein]).
Taxonomy ID: 1402135
Lineage: cellular organisms; Bacteria; Pseudomonadati; Pseudomonadota; Alphaproteobacteria; Rhodobacterales; Roseobacteraceae; Pseudosulfitobacter
Glycoside Hydrolases (GH) in 24 proteins; GlycosylTransferases (GT) in 49 proteins; Carbohydrate Esterases (CE) in 2 proteins; Carbohydrate-Binding Modules (CBM) in 1 proteins

GH3 (1): JNX05_10575 (NagZ) [QRD49781.1]
GH13 (1): JNX05_04700 [QRD52347.1]
GH23 (11): JNX05_20410 [QRD53738.1]; JNX05_20435 [QRD53833.1]; JNX05_13325 [QRD50276.1]; JNX05_22470 [QRD54055.1]; JNX05_13780 [QRD53410.1]; JNX05_24370 [QRD54370.1]; JNX05_22495 [QRD54059.1]; JNX05_19360 [QRD51371.1]; JNX05_07390 [QRD52840.1]; JNX05_14930 [QRD53435.1]; JNX05_24345 [QRD54365.1]
GH24 (1): JNX05_12710 [QRD50165.1]
GH25 (1): JNX05_05525 [QRD52496.1]
GH102 (1): JNX05_01685 [QRD51790.1]
GH103 (4): JNX05_01335 [QRD51721.1]; JNX05_18670 [QRD51243.1]; JNX05_03835 [QRD52186.1]; JNX05_13860 [QRD50372.1]
GH108 (1): JNX05_09675 [QRD49619.1]
GH186 (1): JNX05_06615 [QRD53319.1]
GHnc (2): JNX05_00545 [QRD51572.1]; JNX05_13615 [QRD50326.1]
GT1 (2): JNX05_04860 [QRD52376.1]; JNX05_04880 [QRD53296.1]
GT2 (8): JNX05_06035 [QRD52586.1]; JNX05_14770 [QRD50530.1]; JNX05_07660 [QRD52892.1]; JNX05_20670 [QRD53779.1]; JNX05_16045 [QRD53453.1]; JNX05_06610 (MdoH) [QRD52695.1]; JNX05_02315 [QRD51907.1]; JNX05_06040 [QRD52587.1]
GT4 (14): JNX05_09170 [QRD53164.1]; JNX05_14670 [QRD50512.1]; JNX05_19935 [QRD53663.1]; JNX05_03595 [QRD52139.1]; JNX05_19930 [QRD53662.1]; JNX05_20675 [QRD53780.1]; JNX05_04875 [QRD52378.1]; JNX05_20700 [QRD53784.1]; JNX05_20915 [QRD53817.1]; JNX05_04870 (fragment) [QRD53295.1]; JNX05_06045 [QRD52588.1]; JNX05_02330 [QRD53270.1]; JNX05_20645 [QRD53837.1]; JNX05_02535 [QRD51947.1]
GT11 (1): JNX05_00470 [QRD51558.1]
GT14 (2): JNX05_02340 [QRD51911.1]; JNX05_19590 [QRD51414.1]
GT19 (1): JNX05_13235 (LpxB) [QRD50258.1]
GT25 (1): JNX05_00450 [QRD51554.1]
GT26 (1): JNX05_06005 [QRD53311.1]
GT28 (1): JNX05_08925 [QRD53120.1]
GT30 (2): JNX05_09175 [QRD53165.1]; JNX05_00700 [QRD51602.1]
GT32 (1): JNX05_03055 [QRD52045.1]
GT51 (4): JNX05_19550 [QRD51407.1]; JNX05_02465 (MtgA) [QRD51933.1]; JNX05_01125 (PbpC) [QRD51683.1]; JNX05_10345 [QRD49738.1]
GT81 (1): JNX05_03785 [QRD52176.1]
GT107+GT107 (1): JNX05_17675 [QRD53478.1]
GT119 (2): JNX05_04015 (RodA) [QRD52220.1]; JNX05_08920 (FtsW) [QRD53119.1]
GTnc (7): JNX05_02335 [QRD51910.1]; JNX05_09590 [QRD53242.1]; JNX05_20910 [QRD53816.1]; JNX05_16240 [QRD50797.1]; JNX05_03600 [QRD52140.1]; JNX05_09600 [QRD53244.1]; JNX05_16955 [QRD50925.1]
CE4 (1): JNX05_21365 (PuuE) [QRD53564.1]
CE11 (1): JNX05_08975 [QRD53129.1]
CBM50+CBM50 (1): JNX05_09495 [QRD53224.1]